A KEGG organism pathway
Organism: Xanthomonas phaseoli (Prokaryotes > Bacteria > other Gammaproteobacteria > Xanthomonas)
The steps and any description are KEGG's general ones. This genome's genes are matched to them by orthology.

Reactions:
5-Oxopentanoate <=> Glutarate. 5-Oxopentanoate + NAD+ + H2O <=> Glutarate + NADH + H+ (R02401, EC 1.2.1.20). Catalysed by succinate-semialdehyde dehydrogenase / glutarate-semialdehyde dehydrogenase: XppCFBP6546P_00770 (XppCFBP6546_00770).
Glutaryl-CoA => Crotonoyl-CoA. Glutaryl-CoA + Electron-transferring flavoprotein <=> Crotonoyl-CoA + Reduced electron-transferring flavoprotein + CO2 (R02488, EC 1.3.8.6). Catalysed by glutaryl-CoA dehydrogenase: XppCFBP6546P_03975 (XppCFBP6546_03975).
Crotonoyl-CoA => (S)-3-Hydroxybutanoyl-CoA. (S)-3-Hydroxybutanoyl-CoA <=> Crotonoyl-CoA + H2O (R03026, EC 4.2.1.17). Catalysed by 3-hydroxyacyl-CoA dehydrogenase / enoyl-CoA hydratase / 3-hydroxybutyryl-CoA epimerase: XppCFBP6546P_04845 (XppCFBP6546_04845).
(S)-3-Hydroxybutanoyl-CoA <=> Acetoacetyl-CoA. (S)-3-Hydroxybutanoyl-CoA + NAD+ <=> Acetoacetyl-CoA + NADH + H+ (R01975, EC 1.1.1.35). Catalysed by 3-hydroxyacyl-CoA dehydrogenase / enoyl-CoA hydratase / 3-hydroxybutyryl-CoA epimerase: XppCFBP6546P_04845.
Acetoacetyl-CoA => Acetyl-CoA. 2 Acetyl-CoA <=> CoA + Acetoacetyl-CoA (R00238, EC 2.3.1.9). Catalysed by acetyl-CoA C-acetyltransferase: XppCFBP6546P_04680 (XppCFBP6546_04680), XppCFBP6546P_10865 (XppCFBP6546_10865).
L-2-Aminoadipate 6-semialdehyde <=> L-2-Aminoadipate (R13037). Catalysed by L-aminoadipate-semialdehyde dehydrogenase: XppCFBP6546P_19360 (XppCFBP6546_19360).
2-Oxoadipate => (R)-2-Hydroxyglutarate. 2-Oxoadipate + Oxygen <=> (R)-2-Hydroxyglutarate + CO2 (R13011, EC 1.13.11.93). Catalysed by 2-oxoadipate dioxygenase/decarboxylase: XppCFBP6546P_15150 (XppCFBP6546_15150).
[Dihydrolipoyllysine-residue succinyltransferase] S-glutaryldihydrolipoyllysine => Glutaryl-CoA. Glutaryl-CoA + Enzyme N6-(dihydrolipoyl)lysine <=> CoA + [Dihydrolipoyllysine-residue succinyltransferase] S-glutaryldihydrolipoyllysine (R02571, EC 2.3.1.61). Catalysed by 2-oxoglutarate dehydrogenase E2 component (dihydrolipoamide succinyltransferase): sucB (XppCFBP6546_03760).
Enzyme N6-(dihydrolipoyl)lysine => Enzyme N6-(lipoyl)lysine. Enzyme N6-(dihydrolipoyl)lysine + NAD+ <=> Enzyme N6-(lipoyl)lysine + NADH + H+ (R07618, EC 1.8.1.4). Catalysed by dihydrolipoyl dehydrogenase: lpdA (XppCFBP6546_03765), lpdA (XppCFBP6546_16040).
4-Trimethylammoniobutanal => 4-Trimethylammoniobutanoate. 4-Trimethylammoniobutanal + NAD+ + H2O <=> 4-Trimethylammoniobutanoate + NADH + H+ (R03283, EC 1.2.1.3). Catalysed by aldehyde dehydrogenase (NAD+): XppCFBP6546P_13130 (XppCFBP6546_13130).

Compounds on the reference map, across all species:
Acetyl-CoA; 2-Oxoglutarate; Glycine; Succinate; L-Lysine; Thiamin diphosphate; Butanoyl-CoA; Acetoacetate; 2-Oxoadipate; Acetoacetyl-CoA; L-Pipecolate; 5-Aminopentanoate; N6-(L-1,3-Dicarboxypropyl)-L-lysine; (S)-2,3,4,5-Tetrahydropyridine-2-carboxylate; Carnitine; Glutarate; Glutaryl-CoA; D-Lysine; Crotonoyl-CoA; L-2-Aminoadipate; 5-Aminopentanamide; (R)-2-Hydroxyglutarate; (3S)-3,6-Diaminohexanoate; (S)-3-Hydroxybutanoyl-CoA; 4-Trimethylammoniobutanal; 4-Trimethylammoniobutanoate; (3S,5S)-3,5-Diaminohexanoate; Procollagen 5-hydroxy-L-lysine; (3S)-3-Hydroxy-N6,N6,N6-trimethyl-L-lysine; Cadaverine; Protein lysine; N6-Acetyl-L-lysine; 5-Acetamidopentanoate; (S)-2-Hydroxyglutarate; 6-Amino-2-oxohexanoate; 5-Oxopentanoate; 5-Phosphooxy-L-lysine; (S)-5-Amino-3-oxohexanoic acid; N6,N6,N6-Trimethyl-L-lysine; D-Lysopine; L-2-Aminoadipate 6-semialdehyde; Delta1-Piperideine-2-carboxylate; 5-(D-Galactosyloxy)-L-lysine-procollagen; (2R,5S)-2,5-Diaminohexanoate; L-3-Aminobutyryl-CoA; Protein N6-methyl-L-lysine; Protein N6,N6-dimethyl-L-lysine; Protein N6,N6,N6-trimethyl-L-lysine; 6-Acetamido-2-oxohexanoate; 2-Amino-5-oxohexanoate; [Dihydrolipoyllysine-residue succinyltransferase] S-glutaryldihydrolipoyllysine; 5-Aminopentanal; Enzyme N6-(lipoyl)lysine; Enzyme N6-(dihydrolipoyl)lysine; L-Hydroxylysine; 4-Carboxy-1-hydroxybutyryl-ThPP

Name of this pathway: Lysine degradation - Xanthomonas phaseoli
KEGG pathway xph00310
Class: Metabolism > Amino acid metabolism

Related pathways:
Citrate cycle (TCA cycle); Lysine biosynthesis; Penicillin and cephalosporin biosynthesis; Biotin metabolism
